# Flagellar assembly - Ralstonia pickettii DTP0602
KEGG pathway rpj02040
Organism: Ralstonia pickettii DTP0602 (Prokaryotes > Bacteria > Betaproteobacteria > Ralstonia)
The steps and any description are KEGG's general ones. This genome's genes are matched to them by orthology.
Class: Cellular Processes > Cell motility

[Genes]
N234_33400: flagellar hook-basal body protein FliE [K02408]
N234_33410: flagellar M-ring protein FliF [K02409]
fliG (N234_33415): flagellar motor switch protein FliG [K02410]
N234_33420: flagellar assembly protein FliH [K02411]
fliI (N234_33425): ATP synthase [K02412; EC 7.4.2.8]
N234_33430: flagellar biosynthesis protein FliJ [K02413]
N234_33435: hypothetical protein [K02414]
N234_24135: flagellar basal body protein FliL [K02415]
fliM (N234_24130): flagellar motor switch protein FliM [K02416]
N234_24125: flagellar motor switch protein FliN [K02417]
N234_24120: hypothetical protein [K02418]
fliP (N234_24115): flagellar biosynthesis protein FliP [K02419]
fliQ (N234_24110): flagellar biosynthesis protein FliQ [K02420]
N234_24105: flagellar biosynthesis protein FliR [K02421]
N234_22130: flagellar biosynthesis protein FlhE [K03516]
flhA (N234_22110): flagellar biosynthesis protein FlhA [K02400]
N234_22105: flagellar biosynthesis protein FlhB [K02401]
N234_22155: flagellar basal body P-ring biosynthesis protein FlgA [K02386]
N234_22160: flagellar biosynthesis protein FlgB [K02387]
N234_22165: flagellar basal body rod protein FlgC [K02388]
N234_22170: flagellar basal body rod modification protein FlgD [K02389]
flgE (N234_22175): flagellar hook protein FlgE [K02390]
flgF (N234_22180): flagellar basal body rod protein FlgF [K02391]
flgG (N234_22185): flagellar basal body rod protein FlgG [K02392]
N234_22190: flagellar L-ring protein FlgH [K02393]
N234_22195: flagellar P-ring protein FlgI [K02394]
N234_22200: flagellar rod assembly protein FlgJ [K02395]
N234_22215: flagellar hook-associated protein FlgK [K02396]
N234_22220: flagellar hook-associated protein FlgL [K02397]
N234_33325: flagellin [K02406]
N234_33335: flagellar hook protein [K02407]
N234_33340: flagellar biosynthesis protein FliS [K02422]
N234_33345: flagellar assembly protein FliT [K02423]
N234_22060: flagellar motor protein MotA [K02556]
N234_22065: flagellar motor protein MotB [K02557]
N234_22150: negative regulator of flagellin synthesis [K02398]
N234_22145: flagellar biosynthesis protein FlgN [K02399]
N234_03935: cysteine ABC transporter substrate-binding protein [K02424]
N234_08400: RNA polymerase sigma 70 [K03086]
N234_10755: RNA polymerase sigma 70 [K03086]
N234_15435: RNA polymerase sigma 70 [K03086]
N234_22050: flagellar transcriptional regulator FlhD [K02403]
N234_29505: flagellar transcriptional regulator FlhD [K02403]
N234_22055: transcriptional regulator [K02402]
N234_25435: transcriptional regulator [K02402]
N234_01805: RNA polymerase subunit sigma-54 [K03092]
N234_22125: RNA polymerase sigma70 [K02405]
